N(7)-methylguanine-tRNA biosynthesis in Intrasporangium chromatireducens Q5-1

Class: tRNA modification. Proteins placed by automatic annotation (unreviewed entries).

Member: tRNA (guanine(46)-N(7))-methyltransferase (EC 2.1.1.33). Genes: trmB (N864_02330, W9GEH3)
  guanosine(46) in tRNA + S-adenosyl-L-methionine = N(7)-methylguanosine(46) in tRNA + S-adenosyl-L-homocysteine [RHEA:42708]
